Organism: Pan paniscus
Source: Rat Genome Database Pathway Ontology annotations
Evidence codes: ISO sequence orthology

Genes annotated directly: ISO from SMPDB (23):
ABAT ALDH4A1 ALDH5A1 CAD CPS1 EARS2 GAD1 GCLC GCLM GFPT1 GLS2 GLUD1 GLUL GMPS GNPNAT1 GOT2 GPT GSR GSS NADSYN1 NAGK PPAT QARS1

Pathway: 2-hydroxyglutaric aciduria pathway
An autosomal recessive neurometabolic disorder with several phenotypes and due to mutations in the L2HGDH gene (the L-type), D2HGDH and IDH2 genes (the D-type). A combined L- and D-type has also been observed and has been attributed to mutations in the SLC25A1 gene.
Identifier: PW:0002205
Synonyms: 2-hydroxyglutaricaciduria disease pathway; 2-hydroxyglutaricaciduria pathway
Parent terms: is a inborn error of brain metabolic pathway
